Organism: Rattus norvegicus (translated from human by orthology)
Evidence: text mining, prediction, high-throughput screens or automatic expansion of pathway diagrams; not curated as such by hand

Text-mined or predicted regulation:
1. Egf acts on [this gene product] [REACH, Sparser; PMID 20383201, 21820033, 24931201, 24948875, 25133482, 27487144, 31693867]
2. Pak2 (Serine/threonine-protein kinase PAK 2) acts on [this gene product] [Sparser; PMID 21782001, 24397471, 24424504]
3. Pdia3 acts on [this gene product] [Sparser; PMID 21782001, 24397471, 24424504]
4. A6KIJ0 acts on [this gene product] [Sparser; PMID 21820033, 24424504]
5. D4A5V8 acts on [this gene product] [Sparser; PMID 28468774, 30928381]
6. Igf1 (Insulin-like growth factor 1) acts on [this gene product] [REACH, Sparser; PMID 19679072, 27487144]
7. Map2k4 acts on [this gene product] [REACH; PMID 21820033, 24424504]
8. Nrg1 acts on [this gene product] [REACH; PMID 20383201, 27426262]
9. A6JSB4 acts on [this gene product] [Sparser; PMID 33994848]
10. A6K2L5 acts on [this gene product] [RLIMS-P; PMID 21350583]
11. Brs3 (Bombesin receptor subtype-3) acts on [this gene product] [Sparser; PMID 20383201]
12. Dipk2a acts on [this gene product] [Sparser; PMID 25190502]
13. F7EK55 acts on [this gene product] [REACH; PMID 24424504]
14. Gas6 (Growth arrest-specific protein 6) acts on [this gene product] [REACH; PMID 20383201]
15. Hycc1 acts on [this gene product] [REACH; PMID 34435708]
16. Il6 (Interleukin-6) acts on [this gene product] [REACH; PMID 20383201]
17. Rps6ka3 acts on [this gene product] [NetworKIN; PMID 17570479]
18. Signalling regulators without a cited paper, each acts on [this gene product]: Anxa1 [REACH]
19. Nfe2l2 (Nuclear factor erythroid 2-related factor 2) induces transcription of [this gene product] [ExTRI; PMID 15655294, 17640564, 18588981, 22951256, 24466341]
20. A0A8I6APA0 induces transcription of [this gene product] [ExTRI, GEREDB; PMID 11673464, 12163482, 15514032, 23145053]
21. Ncoa3 induces transcription of [this gene product] [ExTRI, GEREDB; PMID 10965917, 17108143, 19305643]
22. Tgfb1i1 induces transcription of [this gene product] [ExTRI; PMID 10075738, 11532379, 21515881]
23. A6JDX4 induces transcription of [this gene product] [ExTRI; PMID 12466965, 16492776]
24. A6JX14 induces transcription of [this gene product] [ExTRI, GEREDB; PMID 17975021, 18945670]
25. D4A1T1 induces transcription of [this gene product] [ExTRI; PMID 12111703, 16187311]
26. Hnf4a induces transcription of [this gene product] [ExTRI; PMID 12466965, 16474850]
27. Hoxc8 represses transcription of [this gene product] [ExTRI, GEREDB; PMID 14522913, 21047772]
28. Smad3 (SMAD family member 3) induces transcription of [this gene product] [ExTRI, GEREDB, RegNetwork, TRED, DoRothEA confidence D; PMID 11280774, 12226080]
29. Smarcc1 induces transcription of [this gene product] [ExTRI, GEREDB; PMID 15923603, 18581278]
30. A6HDD5 induces transcription of [this gene product] [ExTRI; PMID 10318839]
31. A6HJ62 induces transcription of [this gene product] [ExTRI; PMID 19417088]
32. A6JL60 induces transcription of [this gene product] [ExTRI, ReMap, DoRothEA confidence D; PMID 24753418]
33. A6JNM5 induces transcription of [this gene product] [ExTRI; PMID 21966451]
34. Arid1a induces transcription of [this gene product] [GEREDB; PMID 12200431]
35. Cebpd (CCAAT/enhancer-binding protein delta) induces transcription of [this gene product] [ExTRI; PMID 24810056]
36. Elf3 (ETS-related transcription factor Elf-3) induces transcription of [this gene product] [ExTRI; PMID 23435425]
37. Esr2 induces transcription of [this gene product] [ExTRI; PMID 14734014]
38. Ezh2 induces transcription of [this gene product] [ExTRI; PMID 22179855]
39. Foxd2 induces transcription of [this gene product] [ExTRI; PMID 9547356]
40. Foxp1 (Forkhead box protein P1) induces transcription of [this gene product] [ExTRI; PMID 18640093]
41. Gata4 (Transcription factor GATA-4) induces transcription of [this gene product] [ExTRI; PMID 10318839]
42. Kat5 induces transcription of [this gene product] [ExTRI; PMID 11994312]
43. Max (Protein max) regulates transcription of [this gene product] [FANTOM4, DoRothEA confidence D; PMID 10551783]
44. Nfic induces transcription of [this gene product] [ARACNe-GTEx, ExTRI, FANTOM4, DoRothEA confidence D; PMID 10478840]
45. Nfkb2 induces transcription of [this gene product] [ExTRI; PMID 17082635]
46. Nono (Non-POU domain-containing octamer-binding protein) induces transcription of [this gene product] [ExTRI; PMID 17452459]
47. Nrf1 induces transcription of [this gene product] [ExTRI; PMID 24466341]
48. Pax6 (Paired box protein Pax-6) induces transcription of [this gene product] [ExTRI; PMID 21935435]
49. Relb induces transcription of [this gene product] [ExTRI; PMID 17082635]
50. Sfpq induces transcription of [this gene product] [ExTRI; PMID 17452459]
51. Smad4 (SMAD family member 4) represses transcription of [this gene product] [GEREDB, RegNetwork, TRED, DoRothEA confidence D; PMID 12226080]
52. Tcf20 induces transcription of [this gene product] [ExTRI; PMID 21935435]
53. Tcf21 induces transcription of [this gene product] [ExTRI; PMID 15919722]
54. Tp63 (Tumor protein 63) induces transcription of [this gene product] [ExTRI; PMID 21303954]
55. Yy1 induces transcription of [this gene product] [GEREDB; PMID 19668226]
56. Transcription factors without a cited paper, each regulates transcription of [this gene product]: A0A8I5ZMQ8, Gata3, Spi1, Tfap2c [PAZAR, DoRothEA confidence D]; Rara [RegNetwork, TRED, DoRothEA confidence D]

Target: A0A0G2JSI8
Identifier: A0A0G2JSI8